A KEGG organism pathway
Organism: Comamonas testosteroni TK102 (Prokaryotes > Bacteria > Betaproteobacteria > Comamonas)
The steps and any description are KEGG's general ones. This genome's genes are matched to them by orthology.
Only part of this genome's gene assignments is listed here.

[Reactions]
  2,4-Dinitrotoluene => 4-Methyl-5-nitrocatechol. 2,4-Dinitrotoluene + NADH + Oxygen + H+ <=> 4-Methyl-5-nitrocatechol + NAD+ + Nitrite (R09233, EC 1.14.12.24). Catalysed by naphthalene 1,2-dioxygenase ferredoxin component: O987_21885.

Name of this pathway: Nitrotoluene degradation - Comamonas testosteroni TK102
KEGG pathway ctes00633
Class: Metabolism > Xenobiotics biodegradation and metabolism
